Ribosome 30S subunit in Ignatzschineria rhizosphaerae HR5S32

Genome GCF_022655595.1 (Gammaproteobacteria); 21 of 21 orthologous groups present.

- RpsA, Ribosomal protein S1 (COG0539): MMG00_RS02495 (WP_242150906.1, 903 aa), MMG00_RS09350 (WP_242147668.1, 556 aa)
- RpsB, Ribosomal protein S2 (COG0052): MMG00_RS13380 (WP_242149186.1, 253 aa)
- RpsC, Ribosomal protein S3 (COG0092): MMG00_RS08655 (WP_242147411.1, 230 aa)
- RpsD, Ribosomal protein S4 or related protein (COG0522): MMG00_RS08565 (WP_242147374.1, 206 aa)
- RpsE, Ribosomal protein S5 (COG0098): MMG00_RS08600 (WP_242147388.1, 172 aa)
- RpsF, Ribosomal protein S6 (COG0360): MMG00_RS02025 (WP_242150672.1, 132 aa)
- RpsG, Ribosomal protein S7 (COG0049): MMG00_RS08705 (WP_242147427.1, 156 aa)
- RpsH, Ribosomal protein S8 (COG0096): MMG00_RS08615 (WP_242147394.1, 132 aa)
- RpsI, Ribosomal protein S9 (COG0103): MMG00_RS08845 (WP_242147484.1, 130 aa)
- RpsJ, Ribosomal protein S10 (COG0051): MMG00_RS08690 (WP_094566716.1, 103 aa)
- RpsK, Ribosomal protein S11 (COG0100): MMG00_RS08570 (WP_242147377.1, 129 aa)
- RpsL, Ribosomal protein S12 (COG0048): MMG00_RS08710 (WP_242147429.1, 123 aa)
- RpsM, Ribosomal protein S13 (COG0099): MMG00_RS08575 (WP_242147379.1, 117 aa)
- RpsN, Ribosomal protein S14 (COG0199): MMG00_RS08620 (WP_242147396.1, 101 aa)
- RpsO, Ribosomal protein S15P/S13E (COG0184): MMG00_RS13185 (WP_242149108.1, 88 aa)
- RpsP, Ribosomal protein S16 (COG0228): MMG00_RS07700 (WP_242147059.1, 87 aa)
- RpsQ, Ribosomal protein S17 (COG0186): MMG00_RS08640 (WP_242147404.1, 89 aa)
- RpsR, Ribosomal protein S18 (COG0238): MMG00_RS02020 (WP_109202128.1, 74 aa)
- RpsS, Ribosomal protein S19 (COG0185): MMG00_RS08665 (WP_026878334.1, 90 aa)
- RpsT, Ribosomal protein S20 (COG0268): MMG00_RS08790 (WP_242147462.1, 87 aa)
- RpsU, Ribosomal protein S21 (COG0828): MMG00_RS05350 (WP_242152456.1, 71 aa)
